EMBL GEMs Phormidium ambiguum IAM M 71: Oxidative Phosphorylation
Organism: Phormidium ambiguum IAM M 71
15 reactions and 34 genes.
The model file names no subsystems; reactions are grouped by the subsystem or pathway that their identifiers have in BiGG, VMH, KEGG or MetaCyc, so a group may be only a fragment of its pathway.

- ATP [cytosol] + H2O [cytosol] + Calcium [extracellular space] -> ADP [cytosol] + Calcium [cytosol] + H+ [cytosol] + Phosphate [cytosol]. Calcium transport via ABC system (EC 3.6.3.8), encoded by WP_084554940.1.
- 4 H+ [cytosol] + 0.5 O2 [periplasm] + 2 Ferrocytochrome c6 [periplasm] -> 2 H+ [periplasm] + H2O [periplasm] + 2 Ferricytochrome c6 [periplasm]. Cytochrome c oxidase, synechocystis (2 protons), encoded by WP_073595741.1 and WP_073595742.1 and WP_073595743.1.
- Ubiquinone-8 [cytosol] + D-Glucose [periplasm] + H2O [periplasm] -> Ubiquinol-8 [cytosol] + D-Gluconate [periplasm] + H+ [periplasm]. Glucose dehydrogenase (ubiquinone-8 as acceptor) (periplasm), encoded by WP_073593632.1.
- H+ + Menaquinone 8 + NADH -> Menaquinol 8 + NAD+ in the cytosol. NADH dehydrogenase (menaquinone-8 & 0 protons), encoded by WP_073595103.1.
- H+ + NADH + Ubiquinone-8 -> NAD+ + Ubiquinol-8 in the cytosol. NADH dehydrogenase (ubiquinone-8 ), encoded by WP_073592686.1 or WP_073594525.1 or WP_073595103.1.
- 2-Demethylmenaquinone 8 + H+ + NADH -> 2-Demethylmenaquinol 8 + NAD+ in the cytosol. NADH dehydrogenase (demethylmenaquinone-8 & 0 protons), encoded by WP_073595103.1.
- H+ + NADPH + Ubiquinone-8 -> NADP+ + Ubiquinol-8 in the cytosol. NADPH Quinone Reductase (Ubiquinone-8), encoded by WP_073596160.1.
- NAD+ + NADPH -> NADH + NADP+ in the cytosol. NAD transhydrogenase (EC 1.6.1.3), encoded by (WP_073594338.1 and WP_073594340.1) or (WP_073594338.1 and WP_073594339.1 and WP_073594340.1).
- Ubiquinone-8 + Succinate -> Fumarate + Ubiquinol-8 in the cytosol. Succinate dehydrogenase (irreversible), encoded by WP_073596742.1 and WP_073596808.1.
- NADH [cytosol] + NADP+ [cytosol] + 2 H+ [extracellular space] -> 2 H+ [cytosol] + NAD+ [cytosol] + NADPH [cytosol]. NAD(P) transhydrogenase (EC 1.6.1.1), encoded by WP_073594338.1 and WP_073594340.1.
- NADH [cytosol] + NADP+ [cytosol] + 2 H+ [periplasm] -> 2 H+ [cytosol] + NAD+ [cytosol] + NADPH [cytosol]. NAD(P) transhydrogenase (periplasm) (EC 1.6.1.1), encoded by WP_073594338.1 and WP_073594340.1.
- H+ + NADPH + Oxidized thioredoxin -> NADP+ + Reduced thioredoxin in the cytosol. Thioredoxin reductase (NADPH) (EC 1.8.1.9), encoded by WP_073591833.1 or WP_073592126.1.
- 0.5 O2 + Plastoquinol -> H2O + Plastoquinone in the periplasm. Cytochrome oxidase bd (plastocianine-8  2 protons) (periplasm), encoded by WP_073593075.1 and WP_073593076.1.
- 4 H+ [cytosol] + NADPH [cytosol] + Plastoquinone [periplasm] -> NADP+ [cytosol] + 3 H+ [periplasm] + Plastoquinol [periplasm]. NAD(P)H dehydrogenase (plastoquinone-8 & 3 protons) (periplasm), encoded by (WP_073591782.1 and WP_073592240.1 and WP_073592241.1 and WP_073592242.1 and WP_073592243.1 and WP_073592329.1 and WP_073592686.1 and WP_073593378.1 and WP_073594184.1 and WP_073594185.1 and WP_073594716.1 and WP_073595756.1 and WP_073595784.1 and WP_073595785.1 and WP_073595786.1 and WP_084555123.1) or (WP_073591782.1 and WP_073592240.1 and WP_073592241.1 and WP_073592242.1 and WP_073592243.1 and WP_073592686.1 and WP_073593378.1 and WP_073593685.1 and WP_073594184.1 and WP_073594185.1 and WP_073594716.1 and WP_073595756.1 and WP_073595784.1 and WP_073595785.1 and WP_073595786.1 and WP_084555123.1).
- 4 H+ [cytosol] + NADH [cytosol] + Plastoquinone [periplasm] -> NAD+ [cytosol] + 3 H+ [periplasm] + Plastoquinol [periplasm]. NAD(P)H dehydrogenase (plastoquinone-8 & 3 protons) (periplasm), encoded by (WP_073591782.1 and WP_073592240.1 and WP_073592241.1 and WP_073592242.1 and WP_073592243.1 and WP_073592329.1 and WP_073592686.1 and WP_073593378.1 and WP_073594184.1 and WP_073594185.1 and WP_073594716.1 and WP_073595756.1 and WP_073595784.1 and WP_073595785.1 and WP_073595786.1 and WP_084555123.1) or (WP_073591782.1 and WP_073592240.1 and WP_073592241.1 and WP_073592242.1 and WP_073592243.1 and WP_073592686.1 and WP_073593378.1 and WP_073593685.1 and WP_073594184.1 and WP_073594185.1 and WP_073594716.1 and WP_073595756.1 and WP_073595784.1 and WP_073595785.1 and WP_073595786.1 and WP_084555123.1).